MapMan bin: Coenzyme metabolism > phylloquinone biosynthesis > salvage phytyl-diphosphate biosynthesis
Species: Oryza sativa ssp. indica
Database: MapMan bin assignment (PLAZA 5.0)
Identifier: 7.14.1
Parent bin: Coenzyme metabolism > phylloquinone biosynthesis
Child terms with annotated genes: Coenzyme metabolism > phylloquinone biosynthesis > salvage phytyl-diphosphate biosynthesis > phytyl-phosphate kinase (VTE6) (1)

Coenzyme metabolism > phylloquinone biosynthesis > salvage phytyl-diphosphate biosynthesis > phytyl-phosphate kinase (VTE6) (1):
OsR498G0101933500.01
